Organism: Chara braunii
Source: MapMan bin assignment (PLAZA 5.0)

Genes assigned to this bin (3):
- CBR_g22463
- CBR_g3512
- CBR_g46839

MapMan bin: Chromatin organisation > chromatin structure > DNA wrapping > histone (H4)
Identifier: 12.1.1.4
Parent bin: Chromatin organisation > chromatin structure > DNA wrapping
